Threonine and Lysine Metabolism in Loktanella hongkongensis DSM 17492
Subsystem of EMBL GEMs Loktanella hongkongensis DSM 17492, a genome-scale metabolic model of Loktanella hongkongensis DSM 17492. It holds 11 reactions and 13 genes.
The model file names no subsystems; reactions are grouped by the subsystem or pathway that their identifiers have in BiGG, VMH, KEGG or MetaCyc, so a group may be only a fragment of its pathway.

reaction | equation | compartment | EC | gene rule | PMID
ASPK: Aspartate kinase | L-Aspartate + ATP <=> 4-Phospho-L-aspartate + ADP | cytosol | 2.7.2.4 | WP_017927265.1 | -
ASAD: Aspartate-semialdehyde dehydrogenase | L-Aspartate 4-semialdehyde + NADP+ + Phosphate <=> 4-Phospho-L-aspartate + H+ + NADPH | cytosol | 1.2.1.11 | WP_017927858.1 | -
ATHRDHr: L-allo-threonine dehydrogenase | L-Allo-threonine + NADP+ <=> L-2-Amino-3-oxobutanoate + H+ + NADPH | cytosol | 1.1.1.381 | WP_017929772.1 | -
HSDy: Homoserine dehydrogenase (NADPH) | L-Homoserine + NADP+ <=> L-Aspartate 4-semialdehyde + H+ + NADPH | cytosol | 1.1.1.3 | WP_017928983.1 | -
DHDPS: Dihydrodipicolinate synthase | L-Aspartate 4-semialdehyde + Pyruvate => 2,3-Dihydrodipicolinate + H+ + 2 H2O | cytosol | - | WP_017927612.1 or WP_017928274.1 or WP_017929487.1 | -
SDPDS: Succinyl-diaminopimelate desuccinylase | H2O + N-Succinyl-LL-2,6-diaminoheptanedioate => LL-2,6-Diaminoheptanedioate + Succinate | cytosol | 3.5.1.18 | WP_017927877.1 | -
DAPE: Diaminopimelate epimerase | LL-2,6-Diaminoheptanedioate <=> Meso-2,6-Diaminoheptanedioate | cytosol | 5.1.1.7 | - | -
DAPDC: Diaminopimelate decarboxylase | Meso-2,6-Diaminoheptanedioate + H+ => CO2 + L-Lysine | cytosol | 4.1.1.20 | WP_017929570.1 | -
SDPTA: Succinyldiaminopimelate transaminase | 2-Oxoglutarate + N-Succinyl-LL-2,6-diaminoheptanedioate <=> L-Glutamate + N-Succinyl-2-L-amino-6-oxoheptanedioate | cytosol | 2.6.1.17 | WP_017927990.1 or WP_017928208.1 | -
THDPS: Tetrahydrodipicolinate succinylase | H2O + Succinyl-CoA + 2,3,4,5-Tetrahydrodipicolinate => CoA + N-Succinyl-2-L-amino-6-oxoheptanedioate | cytosol | 2.3.1.117 | WP_017927881.1 | -
THRS: Threonine synthase | H2O + O-Phospho-L-homoserine => Phosphate + L-Threonine | cytosol | 4.2.3.1 | WP_017927254.1 | -

Genes: WP_017927858.1, WP_017927265.1, WP_017929772.1, WP_017929570.1, WP_017927612.1, WP_017928274.1, WP_017929487.1, WP_017928983.1, WP_017927877.1, WP_017927990.1, WP_017928208.1, WP_017927881.1, WP_017927254.1